Organism: Bacillus timonensis. Proteins placed by automatic annotation (unreviewed entries).

Sub-pathway: IMP from hypoxanthine
Step 1 of 1: hypoxanthine phosphoribosyltransferase (EC 2.4.2.8). Genes: hpt (E1I69_14955, A0A4S3PPF7)
  GMP + diphosphate = guanine + 5-phospho-alpha-D-ribose 1-diphosphate [RHEA:25424]
  IMP + diphosphate = hypoxanthine + 5-phospho-alpha-D-ribose 1-diphosphate [RHEA:17973]

Pathway: IMP biosynthesis via salvage pathway (purine metabolism) in Bacillus timonensis.
